MapMan bin: Protein modification > acetylation > NatC N-terminal acetylase complex > catalytic component NAA30
Species: Schrenkiella parvula
Database: MapMan bin assignment (PLAZA 5.0)
Identifier: 18.2.3.1
Parent bin: Protein modification > acetylation > NatC N-terminal acetylase complex

Genes assigned to this bin (1):
- Sp4g20450
